Protein modification > lipidation > glycophosphatidylinositol (GPI) anchor addition > GPI pre-assembly > GPI N-acetylglucosamine transferase complex > component PIG-Y
Lactuca sativa, MapMan bin assignment (PLAZA 5.0)

Identifier: 18.3.4.1.1.6
Parent bin: Protein modification > lipidation > glycophosphatidylinositol (GPI) anchor addition > GPI pre-assembly > GPI N-acetylglucosamine transferase complex

Genes assigned to this bin (1):
- Lsat_1_v5_gn_8_56740
